L-alanine degradation via dehydrogenase pathway in Polycladomyces abyssicola

Class: Amino-acid degradation. Proteins placed by automatic annotation (unreviewed entries).

Sub-pathway: NH(3) and pyruvate from L-alanine
Step 1 of 1: alanine dehydrogenase (EC 1.4.1.1). Genes: ald (JIR001_14560, A0A8D5UFB8), JIR001_14740 (A0A8D5ZNT0)
  L-alanine + NAD(+) + H2O = pyruvate + NH4(+) + NADH + H(+) [RHEA:18405]
